Organism: Brachypodium distachyon
Source: PlantRegMap
Method: promoter motif matches that lie in conserved elements or pass the FunTFBS conservation filter

Targets with a functional binding site (FunTFBS) (24):
Bradi1g03640, Bradi1g07110, Bradi1g11795, Bradi1g13310, Bradi1g49420, Bradi1g58572, Bradi1g68260, Bradi1g73850, Bradi2g06570, Bradi2g11920, Bradi2g45910, Bradi2g60670, Bradi3g14430, Bradi3g27795, Bradi3g31712, Bradi3g34580, Bradi3g47371, Bradi4g03089, Bradi4g12050, Bradi4g13360, Bradi4g15183, Bradi4g32530, Bradi4g41150, Bradi5g09160

Targets with a motif in a conserved element (77):
Bradi3g27295, Bradi2g13075, Bradi3g31425, Bradi2g46298, Bradi3g58120, Bradi3g15590, Bradi1g05741, Bradi1g17534, Bradi1g22375, Bradi5g23857, Bradi3g27286, Bradi1g05743, Bradi4g30810, Bradi2g10750, Bradi4g40954, Bradi5g06964, Bradi2g03151, Bradi5g26375, Bradi1g49580, Bradi1g45858, Bradi1g55511, Bradi2g46432, Bradi5g02600, Bradi2g57867, Bradi1g57560,
Bradi1g36455, Bradi4g33430, Bradi1g28586, Bradi4g27735, Bradi2g57537, Bradi3g10630, Bradi1g42896, Bradi2g58210, Bradi4g26888, Bradi1g61620, Bradi5g26370, Bradi5g23854, Bradi1g50800, Bradi1g27715, Bradi5g18605, Bradi1g78082, Bradi3g02910, Bradi1g44790, Bradi2g34460, Bradi2g42665, Bradi4g35040, Bradi3g45636, Bradi2g20970, Bradi1g05774, Bradi4g40350,
Bradi1g37635, Bradi5g23867, Bradi4g25182, Bradi3g37311, Bradi4g40333, Bradi1g51020, Bradi1g60310, Bradi4g29963, Bradi4g27736, Bradi4g05675, Bradi1g23513, Bradi1g70724, Bradi3g10815, Bradi2g20971, Bradi5g06936, Bradi1g05767, Bradi1g04625, Bradi3g27307, Bradi1g00360, Bradi3g30102, Bradi3g27735, Bradi1g37876, Bradi5g17960, Bradi1g05749, Bradi1g05750,
Bradi2g54530, Bradi1g39217

Regulon: Bradi4g44930 targets
